Ubiquinone biosynthesis in Marivirga tractuosa DSM 4126

Genome GCF_000183425.1 (Bacteroidota); 4 of 9 orthologous groups present.

- UbiA, 4-hydroxybenzoate polyprenyltransferase (COG0382; EC 2.5.1.39): FTRAC_RS11190 (WP_013454363.1, 297 aa), FTRAC_RS12400 (WP_013454602.1, 280 aa)
- UbiH, 2-polyprenyl-6-methoxyphenol hydroxylase (COG0654; EC 1.14.13.240): FTRAC_RS14175 (WP_013454957.1, 445 aa), FTRAC_RS15055 (WP_013455132.1, 376 aa)
- AarF, Probable protein kinase of UbiI (COG0661): FTRAC_RS07840 (WP_013453702.1, 446 aa)
- UbiG, 2-polyprenyl-6-hydroxyphenol methylase (COG2227; EC 2.1.1.222): FTRAC_RS05480 (WP_013453237.1, 187 aa), FTRAC_RS11420 (WP_013454408.1, 259 aa), FTRAC_RS11880 (WP_013454498.1, 294 aa), FTRAC_RS12700 (WP_013454662.1, 205 aa), FTRAC_RS12865 (WP_221405905.1, 177 aa), FTRAC_RS14815 (WP_013455084.1, 246 aa)
Not found in this genome: UbiC (COG3161), UbiD (COG0043), UbiX (COG0163), COQ7 (COG2941), COQ4 (COG5031)
